# Two-component system - Blautia producta DSM 935
KEGG pathway bcoc02020
Organism: Blautia producta DSM 935 (Prokaryotes > Bacteria > Clostridia > Blautia)
Genes are placed on KEGG's reference pathway by orthology. The organism may not use every step.
Class: Environmental Information Processing > Signal transduction

[Interactions and regulation (reference wiring, genes placed by orthology)]
- Orthophosphate is linked to sasA_39/sasA_44 (relation type not given).
- sasA_39/sasA_44 activates phoB_5/regX3_11 by phosphorylation.
- D-Glucose 6-phosphate is linked to glpT (relation type not given).
- Potassium cation activates kdpD_1/kdpD_2.
- kdpD_1/kdpD_2 activates kdpE_2 by phosphorylation.
- kdpE_2 induces expression of kdpA, kdpB_2 and kdpC.
- sasA_29 activates graR_4 by phosphorylation.
- graR_4 induces expression of yxdL_6 and yxdM_1.
- The complex of cheA + BLCOC_10460 [mcp]/BLCOC_27030 [mcp] activates rssB_3/cheY_1 by phosphorylation.
- cheR1 activates BLCOC_10460 [mcp]/BLCOC_27030 [mcp] by methylation.
- sasA_43/sasA_26 activates walR_6/phoP_1 by phosphorylation.
- walR_6/phoP_1 induces expression of yodJ.
- sasA_15/sasA_27/sasA_36 activates srrA_1 group (srrA_1, saeR, srrA_3, arlR_5) by phosphorylation.
- srrA_1 group induces expression of sasA_15/sasA_27/sasA_36, srrA_1 group and bcrA_5.
- rcsC_3 group (rcsC_3, BLCOC_00330 [yesM], BLCOC_05510 [yesM], BLCOC_08940 [yesM], BLCOC_09520 [yesM], BLCOC_11860 [yesM], BLCOC_12760 [yesM], BLCOC_16840 [yesM], BLCOC_34430 [yesM], BLCOC_37420 [yesM], BLCOC_41560 [yesM], BLCOC_45320 [yesM], BLCOC_46880 [yesM], BLCOC_47970 [yesM]) activates rhaR_1 group (rhaR_1, cheB_1, cheB_2, rssB_1, rhaR_8, rhaR_9, rhaR_10, rhaR_11, rssB_2, rhaR_12, cheB_3, cheB_4, rhaR_20, rssB_5, rssB_6, cheB_7, rssB_7, rhaR_25, rhaR_29, rssB_8, rssB_9, rssB_10, cheB_8, cheB_9, rhaS_27, rhaR_37, rssB_11, rssB_12, rssB_13, rhaR_40, rssB_14, cheB_10, rhaS_32, rssB_15, BLCOC_14380 [yesN], BLCOC_47300 [yesN], BLCOC_54420 [yesN]) by phosphorylation.

[Genes]
- cheR1 (BLCOC_27010): chemotaxis protein methyltransferase CheR [K00575; EC 2.1.1.80]
- BLCOC_53760: acetyl-CoA C-acetyltransferase [K00626; EC 2.3.1.9]
- thlA (BLCOC_54080): Acetyl-CoA acetyltransferase [K00626; EC 2.3.1.9]
- glsA2 (BLCOC_22930): Glutaminase 2 [K01425; EC 3.5.1.2]
- kdpA (BLCOC_44970): potassium-transporting ATPase potassium-binding subunit [K01546]
- kdpB_2 (BLCOC_44960): potassium-transporting ATPase ATP-binding subunit [K01547; EC 7.2.2.6]
- kdpC (BLCOC_44950): potassium-transporting ATPase KdpC subunit [K01548]
- citF (BLCOC_23050): citrate lyase subunit alpha / citrate CoA-transferase [K01643; EC 2.8.3.10]
- citE (BLCOC_23040): citrate lyase subunit beta / citryl-CoA lyase [K01644; EC 4.1.3.34]
- citD (BLCOC_23030): citrate lyase subunit gamma (acyl carrier protein) [K01646]
- citC (BLCOC_22510): [citrate (pro-3S)-lyase] ligase [K01910; EC 6.2.1.22]
- glnA_1 (BLCOC_10370): Glutamine synthetase [K01915; EC 6.3.1.2]
- glnA1 (BLCOC_50740): Glutamine synthetase [K01915; EC 6.3.1.2]
- glnA_2 (BLCOC_53620): Glutamine synthetase [K01915; EC 6.3.1.2]
- glnA_3 (BLCOC_54000): Glutamine synthetase [K01915; EC 6.3.1.2]
- pstS2 (BLCOC_51290): phosphate transport system substrate-binding protein [K02040]
- dnaA_1 (BLCOC_00010): chromosomal replication initiator protein [K02313]
- dltA (BLCOC_46690): D-alanine--poly(phosphoribitol) ligase subunit 1 [K03367; EC 6.1.1.13]
- BLCOC_10460: hypothetical protein [K03406]
- BLCOC_27030: hypothetical protein [K03406]
- cheA (BLCOC_27070): two-component system, chemotaxis family, sensor kinase CheA [K03407; EC 2.7.13.3]
- rssB_3 (BLCOC_13670): two-component system, chemotaxis family, chemotaxis protein CheY [K03413]
- cheY_1 (BLCOC_27020): two-component system, chemotaxis family, chemotaxis protein CheY [K03413]
- dltD (BLCOC_46720): D-alanine transfer protein [K03740]
- yodJ (BLCOC_01300): zinc D-Ala-D-Ala carboxypeptidase [K07260; EC 3.4.17.14]
- sasA_39 (BLCOC_44600): two-component system, OmpR family, phosphate regulon sensor histidine kinase PhoR [K07636; EC 2.7.13.3]
- sasA_44 (BLCOC_51350): two-component system, OmpR family, phosphate regulon sensor histidine kinase PhoR [K07636; EC 2.7.13.3]
- kdpD_1 (BLCOC_44940): two-component system, OmpR family, sensor histidine kinase KdpD [K07646; EC 2.7.13.3]
- kdpD_2 (BLCOC_46740): two-component system, OmpR family, sensor histidine kinase KdpD [K07646; EC 2.7.13.3]
- phoB_5 (BLCOC_44610): two-component system, OmpR family, alkaline phosphatase synthesis response regulator PhoP [K07658]
- regX3_11 (BLCOC_51340): two-component system, OmpR family, alkaline phosphatase synthesis response regulator PhoP [K07658]
- kdpE_2 (BLCOC_46730): two-component system, OmpR family, KDP operon response regulator KdpE [K07667]
- BLCOC_29290: two-component system, response regulator, stage 0 sporulation protein A [K07699]
- spo0A_3 (BLCOC_36890): two-component system, response regulator, stage 0 sporulation protein A [K07699]
- BLCOC_00330: hypothetical protein [K07718; EC 2.7.13.3]
- BLCOC_05510: hypothetical protein [K07718; EC 2.7.13.3]
- BLCOC_08940: hypothetical protein [K07718; EC 2.7.13.3]
- BLCOC_09520: hypothetical protein [K07718; EC 2.7.13.3]
- rcsC_3 (BLCOC_09560): Sensor histidine kinase RcsC [K07718; EC 2.7.13.3]
- BLCOC_11860: hypothetical protein [K07718; EC 2.7.13.3]
- BLCOC_12760: hypothetical protein [K07718; EC 2.7.13.3]
- BLCOC_16840: hypothetical protein [K07718; EC 2.7.13.3]
- BLCOC_34430: hypothetical protein [K07718; EC 2.7.13.3]
- BLCOC_37420: hypothetical protein [K07718; EC 2.7.13.3]
- BLCOC_41560: hypothetical protein [K07718; EC 2.7.13.3]
- BLCOC_45320: hypothetical protein [K07718; EC 2.7.13.3]
- BLCOC_46880: hypothetical protein [K07718; EC 2.7.13.3]
- BLCOC_47970: hypothetical protein [K07718; EC 2.7.13.3]
- rhaR_1 (BLCOC_00340): two-component system, response regulator YesN [K07720]
- cheB_1 (BLCOC_02240): two-component system, response regulator YesN [K07720]
- cheB_2 (BLCOC_04500): two-component system, response regulator YesN [K07720]
- rssB_1 (BLCOC_05520): two-component system, response regulator YesN [K07720]
- rhaR_8 (BLCOC_08740): two-component system, response regulator YesN [K07720]
- rhaR_9 (BLCOC_08950): two-component system, response regulator YesN [K07720]
- rhaR_10 (BLCOC_09060): two-component system, response regulator YesN [K07720]
- rhaR_11 (BLCOC_09110): two-component system, response regulator YesN [K07720]
- rssB_2 (BLCOC_09530): two-component system, response regulator YesN [K07720]
- rhaR_12 (BLCOC_09550): two-component system, response regulator YesN [K07720]
- cheB_3 (BLCOC_09930): two-component system, response regulator YesN [K07720]
- cheB_4 (BLCOC_12750): two-component system, response regulator YesN [K07720]
- BLCOC_14380: two-component system, response regulator YesN [K07720]
- rhaR_20 (BLCOC_16170): two-component system, response regulator YesN [K07720]
- rssB_5 (BLCOC_16850): two-component system, response regulator YesN [K07720]
- rssB_6 (BLCOC_17290): two-component system, response regulator YesN [K07720]
- cheB_7 (BLCOC_18840): two-component system, response regulator YesN [K07720]
- rssB_7 (BLCOC_19350): two-component system, response regulator YesN [K07720]
- rhaR_25 (BLCOC_24690): two-component system, response regulator YesN [K07720]
- rhaR_29 (BLCOC_34440): two-component system, response regulator YesN [K07720]
- rssB_8 (BLCOC_39090): two-component system, response regulator YesN [K07720]
- rssB_9 (BLCOC_39860): two-component system, response regulator YesN [K07720]
- rssB_10 (BLCOC_41550): two-component system, response regulator YesN [K07720]
- cheB_8 (BLCOC_41800): two-component system, response regulator YesN [K07720]
- cheB_9 (BLCOC_42940): two-component system, response regulator YesN [K07720]
- rhaS_27 (BLCOC_44650): two-component system, response regulator YesN [K07720]
- rhaR_37 (BLCOC_45310): two-component system, response regulator YesN [K07720]
- rssB_11 (BLCOC_46190): two-component system, response regulator YesN [K07720]
- rssB_12 (BLCOC_46890): two-component system, response regulator YesN [K07720]
- BLCOC_47300: two-component system, response regulator YesN [K07720]
- rssB_13 (BLCOC_47960): two-component system, response regulator YesN [K07720]
- rhaR_40 (BLCOC_50560): two-component system, response regulator YesN [K07720]
- rssB_14 (BLCOC_51080): two-component system, response regulator YesN [K07720]
- cheB_10 (BLCOC_52330): two-component system, response regulator YesN [K07720]
- rhaS_32 (BLCOC_52560): two-component system, response regulator YesN [K07720]
- rssB_15 (BLCOC_53490): two-component system, response regulator YesN [K07720]
- BLCOC_54420: two-component system, response regulator YesN [K07720]
- srrA_2 (BLCOC_36350): two-component system, OmpR family, response regulator ResD [K07775]
- glpT (BLCOC_09540): MFS transporter, OPA family, sugar phosphate sensor protein UhpC [K07783]
- yxdL_6 (BLCOC_31410): bacitracin transport system ATP-binding protein [K11631]
- yxdM_1 (BLCOC_31400): bacitracin transport system permease protein [K11632]
- BLCOC_03960: hypothetical protein [K11688]
- dctP (BLCOC_31060): C4-dicarboxylate-binding periplasmic protein DctP [K11688]
- BLCOC_37710: Solute-binding protein [K11688]
- BLCOC_01370: hypothetical protein [K11689]
- uehB_2 (BLCOC_31050): Ectoine/5-hydroxyectoine TRAP transporter small permease protein UehB [K11689]
- dctM_1 (BLCOC_01380): TRAP-type transport system large permease protein [K11690]
- dctM_2 (BLCOC_03980): TRAP-type transport system large permease protein [K11690]
- BLCOC_13010: TRAP-type transport system large permease protein [K11690]
- siaT (BLCOC_16800): TRAP-type transport system large permease protein [K11690]
- dctM_3 (BLCOC_16980): TRAP-type transport system large permease protein [K11690]
- dctM_4 (BLCOC_21020): TRAP-type transport system large permease protein [K11690]
- dctM_5 (BLCOC_31040): TRAP-type transport system large permease protein [K11690]
- dctM_6 (BLCOC_37690): TRAP-type transport system large permease protein [K11690]
- citG (BLCOC_22500): holo-ACP synthase / triphosphoribosyl-dephospho-CoA synthase [K13927; EC 2.7.7.61, 2.4.2.52]
- dltC (BLCOC_46710): D-alanine--poly(phosphoribitol) ligase subunit 2 [K14188; EC 6.1.1.13]
- walR_6 (BLCOC_49330): two-component system, OmpR family, response regulator VanR [K18344]
- sasA_43 (BLCOC_49320): two-component system, OmpR family, sensor histidine kinase VanS [K18345; EC 2.7.13.3]
- phoP_1 (BLCOC_29280): two-component system, OmpR family, response regulator VanR [K18349]
- sasA_26 (BLCOC_29270): two-component system, OmpR family, sensor histidine kinase VanS [K18350; EC 2.7.13.3]
- sasA_29 (BLCOC_31420): two-component system, OmpR family, sensor histidine kinase BraS/BceS [K19081; EC 2.7.13.3]
- graR_4 (BLCOC_31430): two-component system, OmpR family, response regulator protein BraR/BceR [K19082]
- sasA_15 (BLCOC_18710): two-component system, OmpR family, lantibiotic biosynthesis sensor histidine kinase NisK/SpaK [K20487; EC 2.7.13.3]
- sasA_27 (BLCOC_29340): two-component system, OmpR family, lantibiotic biosynthesis sensor histidine kinase NisK/SpaK [K20487; EC 2.7.13.3]
- sasA_36 (BLCOC_42700): two-component system, OmpR family, lantibiotic biosynthesis sensor histidine kinase NisK/SpaK [K20487; EC 2.7.13.3]
- srrA_1 (BLCOC_18700): two-component system, OmpR family, lantibiotic biosynthesis response regulator NisR/SpaR [K20488]
- saeR (BLCOC_29350): two-component system, OmpR family, lantibiotic biosynthesis response regulator NisR/SpaR [K20488]
- srrA_3 (BLCOC_38620): two-component system, OmpR family, lantibiotic biosynthesis response regulator NisR/SpaR [K20488]
- arlR_5 (BLCOC_42710): two-component system, OmpR family, lantibiotic biosynthesis response regulator NisR/SpaR [K20488]
- bcrA_5 (BLCOC_42740): lantibiotic transport system ATP-binding protein [K20490]
- yfkJ (BLCOC_25990): low molecular weight protein-tyrosine phosphatase [K25307; EC 3.1.3.48]
